Organism: Candidatus Mikella endobia. Proteins placed by automatic annotation (unreviewed entries).

Sub-pathway: succinate from succinyl-CoA (ligase route)
Step 1 of 1: succinate--CoA ligase (ADP-forming) (EC 6.2.1.5); succinate--CoA ligase (GDP-forming) (EC 6.2.1.4). Genes: sucC (PMARG_ME00166, A0A143WQ27), sucD (PMARG_ME00167, A0A143WSH8)
  succinate + ATP + CoA = succinyl-CoA + ADP + phosphate [RHEA:17661]
  GTP + succinate + CoA = succinyl-CoA + GDP + phosphate [RHEA:22120]

Pathway: tricarboxylic acid cycle (carbohydrate metabolism) in Candidatus Mikella endobia.
